L-kynurenine degradation in Qipengyuania vulgaris

Class: Amino-acid degradation. Proteins placed by automatic annotation (unreviewed entries).

Sub-pathway: L-alanine and anthranilate from L-kynurenine
Step 1 of 1: kynureninase (EC 3.7.1.3). Genes: kynU (GRI69_08080, A0A844XRG3)
  3-hydroxy-L-kynurenine + H2O = 3-hydroxyanthranilate + L-alanine + H(+) [RHEA:25143]
  L-kynurenine + H2O = anthranilate + L-alanine + H(+) [RHEA:16813]
